Organism: Proteus columbae. Proteins placed by automatic annotation (unreviewed entries).

Sub-pathway: D-glyceraldehyde 3-phosphate and glycerone phosphate from D-glucose
Step 2 of 4: glucose-6-phosphate isomerase (EC 5.3.1.9). Genes: pgi (F1325_17270, A0A6I7D856)
  alpha-D-glucose 6-phosphate = beta-D-fructose 6-phosphate [RHEA:11816]
Step 3 of 4: 6-phosphofructokinase (EC 2.7.1.11). Genes: pfkA (F1325_00345, A0A6I7D2R1)
  beta-D-fructose 6-phosphate + ATP = beta-D-fructose 1,6-bisphosphate + ADP + H(+) [RHEA:16109]
Step 4 of 4: fructose-bisphosphate aldolase (EC 4.1.2.13). Genes: fbaA (F1325_04120, A0A6I7D210)
  beta-D-fructose 1,6-bisphosphate = D-glyceraldehyde 3-phosphate + dihydroxyacetone phosphate [RHEA:14729]

Sub-pathway: D-glyceraldehyde 3-phosphate from glycerone phosphate
Step 1 of 1: triose-phosphate isomerase (EC 5.3.1.1). Genes: tpiA (F1325_00355, A0A6I7CZK2)
  D-glyceraldehyde 3-phosphate = dihydroxyacetone phosphate [RHEA:18585]

Sub-pathway: pyruvate from D-glyceraldehyde 3-phosphate
Step 2 of 5: phosphoglycerate kinase (EC 2.7.2.3). Genes: pgk (F1325_04115, A0A6I7D9A2)
  (2R)-3-phosphoglycerate + ATP = (2R)-3-phospho-glyceroyl phosphate + ADP [RHEA:14801]
Step 3 of 5: phosphoglycerate mutase (2,3-diphosphoglycerate-dependent) (EC 5.4.2.11); phosphoglycerate mutase (2,3-diphosphoglycerate-independent) (EC 5.4.2.12). Genes: gpmA (F1325_05355, A0A6I7D543), gpmB (F1325_02925, A0A6I7D596)
  (2R)-2-phosphoglycerate = (2R)-3-phosphoglycerate [RHEA:15901]
Step 4 of 5: phosphopyruvate hydratase (EC 4.2.1.11). Genes: eno (F1325_04050, A0A6I7D1E7)
  (2R)-2-phosphoglycerate = phosphoenolpyruvate + H2O [RHEA:10164]
Step 5 of 5: pyruvate kinase (EC 2.7.1.40). Genes: pykF (F1325_08570, A0A6I7D892), pyk (F1325_10005, A0A6I7DCL6), pyk (F1325_15635, A0A6I7DEB9)
  pyruvate + ATP = phosphoenolpyruvate + ADP + H(+) [RHEA:18157]

Pathway: glycolysis (carbohydrate degradation) in Proteus columbae.
